A KEGG organism pathway
Organism: Pseudozyma flocculosa (Eukaryotes > Fungi > Basidiomycetes > Ustilaginomycetes)
Derived from the reference map by orthology, which does not show that the pathway is active here.

## Reaction sequence 1
1) L-Ornithine <=> L-Glutamate 5-semialdehyde. L-Ornithine + 2-Oxoglutarate <=> L-Glutamate 5-semialdehyde + L-Glutamate (R00667, EC 2.6.1.13). Catalysed by ornithine--oxo-acid transaminase: PFL1_06901.
2) L-Glutamate 5-semialdehyde <=> (S)-1-Pyrroline-5-carboxylate. L-Glutamate 5-semialdehyde <=> (S)-1-Pyrroline-5-carboxylate + H2O (R03314). Non-enzymatic.
3) (S)-1-Pyrroline-5-carboxylate <=> L-Proline. L-Proline + NAD+ <=> (S)-1-Pyrroline-5-carboxylate + NADH + H+ (R01248, EC 1.5.1.2). Catalysed by pyrroline-5-carboxylate reductase: PFL1_06103. Alternatively: L-Proline + NADP+ <=> (S)-1-Pyrroline-5-carboxylate + NADPH + H+ (R01251, EC 1.5.1.2). Catalysed by pyrroline-5-carboxylate reductase: PFL1_06103.
4) L-Proline => (S)-1-Pyrroline-5-carboxylate. L-Proline + Quinone <=> (S)-1-Pyrroline-5-carboxylate + Hydroquinone (R01253, EC 1.5.5.2). Catalysed by proline dehydrogenase: PFL1_00206.

## Reaction sequence 2
1) L-Glutamate => L-Glutamyl 5-phosphate. ATP + L-Glutamate <=> ADP + L-Glutamyl 5-phosphate (R00239, EC 2.7.2.11). Catalysed by glutamate 5-kinase: PFL1_00653.
2) L-Glutamyl 5-phosphate => L-Glutamate 5-semialdehyde. L-Glutamate 5-semialdehyde + Orthophosphate + NADP+ <=> L-Glutamyl 5-phosphate + NADPH + H+ (R03313, EC 1.2.1.41). Catalysed by glutamate-5-semialdehyde dehydrogenase: PFL1_02550.
3) L-Glutamate 5-semialdehyde <=> (S)-1-Pyrroline-5-carboxylate. L-Glutamate 5-semialdehyde <=> (S)-1-Pyrroline-5-carboxylate + H2O (R03314). Non-enzymatic.
4) (S)-1-Pyrroline-5-carboxylate <=> L-Proline. Reaction R01251 (PFL1_06103), as in step 3 of reaction sequence 1.

## Reaction sequence 3
1) L-Arginine => L-Ornithine. L-Arginine + H2O <=> L-Ornithine + Urea (R00551, EC 3.5.3.1). Catalysed by arginase: PFL1_02873.
2) L-Ornithine => Putrescine. L-Ornithine <=> Putrescine + CO2 (R00670, EC 4.1.1.17). Catalysed by ornithine decarboxylase: PFL1_00922.

## Further reactions
S-Adenosyl-L-methionine => S-Adenosylmethioninamine. S-Adenosyl-L-methionine + H+ <=> S-Adenosylmethioninamine + CO2 (R00178, EC 4.1.1.50). Catalysed by S-adenosylmethionine decarboxylase: PFL1_01123.
S-Adenosylmethioninamine + Putrescine => Spermidine. S-Adenosylmethioninamine + Putrescine <=> 5'-Methylthioadenosine + Spermidine (R01920, EC 2.5.1.16). Catalysed by spermidine synthase / saccharopine dehydrogenase (NADP+, L-glutamate-forming): PFL1_02581.
N4-Acetylaminobutanal => 4-Acetamidobutanoate. N4-Acetylaminobutanal + NAD+ + H2O <=> 4-Acetamidobutanoate + NADH + H+ (R05050, EC 1.2.1.3). Catalysed by aldehyde dehydrogenase (NAD+): PFL1_03322, PFL1_04827, PFL1_05937; aldehyde dehydrogenase family 7 member A1: PFL1_05085.
L-Glutamate 5-semialdehyde => L-Glutamate. L-Glutamate 5-semialdehyde + NADP+ + H2O <=> L-Glutamate + NADPH + H+ (R13148, EC 1.2.1.88). Catalysed by 1-pyrroline-5-carboxylate dehydrogenase: PFL1_04271.
4-Guanidinobutanamide => 4-Guanidinobutanoate. 4-Guanidinobutanamide + H2O <=> 4-Guanidinobutanoate + Ammonia (R03180, EC 3.5.1.4). Catalysed by amidase: PFL1_05673, PFL1_05345, PFL1_02087, PFL1_02227.
4-Aminobutyraldehyde => 4-Aminobutanoate. 4-Aminobutyraldehyde + NADP+ + H2O <=> 4-Aminobutanoate + NADPH + H+ (R01986, EC 1.2.1.3). Catalysed by aldehyde dehydrogenase (NAD+): PFL1_03322, PFL1_04827, PFL1_05937; aldehyde dehydrogenase family 7 member A1: PFL1_05085.
4-Aminobutyraldehyde => 4-Aminobutanoate. 4-Aminobutyraldehyde + NAD+ + H2O <=> 4-Aminobutanoate + NADH + H+ (R02549, EC 1.2.1.3). Catalysed by aldehyde dehydrogenase (NAD+): PFL1_03322, PFL1_04827, PFL1_05937; aldehyde dehydrogenase family 7 member A1: PFL1_05085.
L-Glutamate 5-semialdehyde => L-Glutamate. L-Glutamate 5-semialdehyde + NAD+ + H2O <=> L-Glutamate + NADH + H+ (R00245, EC 1.2.1.88). Catalysed by 1-pyrroline-5-carboxylate dehydrogenase: PFL1_04271.
(S)-1-Pyrroline-5-carboxylate => L-Glutamate. (S)-1-Pyrroline-5-carboxylate + NAD+ + 2 H2O <=> L-Glutamate + NADH + H+ (R00707, EC 1.2.1.88). Catalysed by 1-pyrroline-5-carboxylate dehydrogenase: PFL1_04271.
L-1-Pyrroline-3-hydroxy-5-carboxylate => Hydroxyproline. Hydroxyproline + NAD+ <=> L-1-Pyrroline-3-hydroxy-5-carboxylate + NADH + H+ (R03291, EC 1.5.1.2). Catalysed by pyrroline-5-carboxylate reductase: PFL1_06103.
L-1-Pyrroline-3-hydroxy-5-carboxylate => Hydroxyproline. Hydroxyproline + NADP+ <=> L-1-Pyrroline-3-hydroxy-5-carboxylate + NADPH + H+ (R03293, EC 1.5.1.2). Catalysed by pyrroline-5-carboxylate reductase: PFL1_06103.
L-4-Hydroxyglutamate semialdehyde => L-erythro-4-Hydroxyglutamate. L-erythro-4-Hydroxyglutamate + NADH + H+ <=> L-4-Hydroxyglutamate semialdehyde + NAD+ + H2O (R05051, EC 1.2.1.88). Catalysed by 1-pyrroline-5-carboxylate dehydrogenase: PFL1_04271.
L-erythro-4-Hydroxyglutamate => (4R)-4-Hydroxy-2-oxoglutarate. L-erythro-4-Hydroxyglutamate + 2-Oxoglutarate <=> (4R)-4-Hydroxy-2-oxoglutarate + L-Glutamate (R05052, EC 2.6.1.1). Catalysed by aspartate aminotransferase, cytoplasmic: PFL1_01419, PFL1_03508; aspartate aminotransferase, mitochondrial: PFL1_03411.
L-1-Pyrroline-3-hydroxy-5-carboxylate => L-erythro-4-Hydroxyglutamate. L-1-Pyrroline-3-hydroxy-5-carboxylate + NAD+ + 2 H2O <=> L-erythro-4-Hydroxyglutamate + NADH + H+ (R04444, EC 1.2.1.88). Catalysed by 1-pyrroline-5-carboxylate dehydrogenase: PFL1_04271.
L-1-Pyrroline-3-hydroxy-5-carboxylate => L-erythro-4-Hydroxyglutamate. L-1-Pyrroline-3-hydroxy-5-carboxylate + NADP+ + 2 H2O <=> L-erythro-4-Hydroxyglutamate + NADPH + H+ (R04445, EC 1.2.1.88). Catalysed by 1-pyrroline-5-carboxylate dehydrogenase: PFL1_04271.
D-Proline => 1-Pyrroline-2-carboxylate. D-Proline + Oxygen <=> 1-Pyrroline-2-carboxylate + Hydrogen peroxide (R02894, EC 1.4.3.3). Catalysed by D-amino-acid oxidase: PFL1_01912, PFL1_02372.
Peptide => L-Proline. Peptide + H2O <=> L-Proline + Peptide (R00135, EC 3.4.11.5). Catalysed by proline iminopeptidase: PFL1_04905; cytosol aminopeptidase: PFL1_05631.

The pathway described above: Arginine and proline metabolism - Pseudozyma flocculosa
KEGG pathway pfp00330
Class: Metabolism > Amino acid metabolism

## Modules complete in this genome
Polyamine biosynthesis, arginine => ornithine => putrescine (M00134)
Proline biosynthesis, glutamate => proline (M00015)
Proline degradation, proline => glutamate (M00970)
Proline metabolism (M00972)
